DEx/H-box helicases activate type I IFN and inflammatory cytokines production

Organism: Xenopus tropicalis
Source: Reactome R-XTR-3134963

Inferred computationally, by protein orthology, from the curated human pathway; names of forms and residue numbers follow that pathway's proteins.

References, PMID: 20696886

Parent pathway: Cytosolic sensors of pathogen-associated DNA

Steps, following the curated links (steps without a link are placed after those that make their inputs):

(1) DHX9 binds DNA
Inputs: DHX9 + Unmethylated CpG DNA
Outputs: DHX9:CpG
Takes place in: cytosol
Where:
  DHX9:CpG = complex of DHX9, Unmethylated CpG DNA
References, PMID: 20696886
Leads to: step 3

(2) DHX36 binds DNA
Inputs: Unmethylated CpG DNA + DHX36
Outputs: DHX36:CpG
Takes place in: cytosol
Where:
  DHX36:CpG = complex of DHX36, Unmethylated CpG DNA
References, PMID: 20696886
Leads to: step 3

(3) DHX36 or DHX9 binds MyD88
Inputs: DHX9/DHX36:CpG + 2 MYD88
Outputs: DHX9/DHX36:CpG:MyD88
Takes place in: cytosol
Where:
  DHX9/DHX36:CpG = any of DHX36:CpG, DHX9:CpG
  DHX9/DHX36:CpG:MyD88 = any of DHX36:CpG:MyD88, DHX9:CpG:MyD88
  DHX36:CpG:MyD88 = complex of DHX36:CpG, MYD88
  DHX9:CpG:MyD88 = complex of DHX9:CpG, MYD88
References, PMID: 20696886

(4) p-IRF7:p-IRF7 translocates to the nucleus
Inputs: p-2S-IRF7:p-2S-IRF7 [cytosol]
Outputs: 2xp-S477,S479-IRF7 [nucleoplasm]
Positive regulators: DHX36:CpG:MyD88 [cytosol]
Where:
  p-2S-IRF7:p-2S-IRF7 = complex of 2 phospho-irf7
  phospho-irf7: with O-phospho-L-serine at 477, O-phospho-L-serine at 479
  2xp-S477,S479-IRF7 = complex of 2 phospho-irf7
References, PMID: 20696886, 11073981, 20043992
Follows, from another pathway: Dimerization of p-IRF7 (in TRAF6 mediated IRF7 activation in TLR7/8 or 9 signaling)

Members (4): dhx36, dhx9, irf7, myd88